RNA biosynthesis > transcriptional regulation > AHL transcription factor superfamily > clade-A transcription factor (AHL)
Tripterygium wilfordii, MapMan bin assignment (PLAZA 5.0)

Identifier: 15.5.8.1
Parent bin: RNA biosynthesis > transcriptional regulation > AHL transcription factor superfamily

Genes assigned to this bin (22):
- TWI09G0680
- TWI12G0473
- TWI12G1174
- TWI14G0029
- TWI14G0670
- TWI14G1408
- TWI15G1002
- TWI15G1122
- TWI23G1033
- TWI36G1033
- TWI38G1641
- TWI53G0056
- TWI53G0166
- TWI56G0440
- TWI56G0513
- TWI59G0590
- TWI59G0802
- TWI60G1413
- TWI63G0779
- TWI73G0395
- TWI81G0501
- TWI81G0822
